Regulon: Sobic.002G355000 targets
Species: Sorghum bicolor
Database: PlantRegMap
Method: promoter motif matches that lie in conserved elements or pass the FunTFBS conservation filter

Targets with a functional binding site (FunTFBS) (15):
Sobic.001G182850, Sobic.002G175700, Sobic.002G225700, Sobic.002G373400, Sobic.003G228200, Sobic.003G313700, Sobic.004G058500, Sobic.004G101300, Sobic.006G150500, Sobic.006G150600, Sobic.007G013300, Sobic.008G035800, Sobic.009G005500, Sobic.009G219000, Sobic.010G080100

Targets with a motif in a conserved element (44):
Sobic.001G100200, Sobic.001G108000, Sobic.001G110400, Sobic.001G119400, Sobic.001G142900, Sobic.001G182700, Sobic.001G251800, Sobic.001G341600, Sobic.001G358700, Sobic.001G422900, Sobic.001G523500, Sobic.001G526100, Sobic.002G006801, Sobic.002G307900, Sobic.003G005000, Sobic.003G074900, Sobic.003G125000, Sobic.003G341100, Sobic.003G349800, Sobic.004G017700, Sobic.004G028200, Sobic.004G066401, Sobic.004G228850, Sobic.005G005600, Sobic.005G177600,
Sobic.006G030800, Sobic.006G048201, Sobic.006G106800, Sobic.006G111000, Sobic.006G218700, Sobic.007G131300, Sobic.007G157700, Sobic.008G034900, Sobic.008G055900, Sobic.008G095200, Sobic.008G134300, Sobic.009G000200, Sobic.009G035900, Sobic.009G180800, Sobic.009G190500, Sobic.009G203500, Sobic.009G241700, Sobic.010G045700, Sobic.010G198900
